1,4-dihydroxy-2-naphthoate biosynthesis in Geodermatophilus sabuli

Class: Quinol/quinone metabolism. Proteins placed by automatic annotation (unreviewed entries).

Sub-pathway: 1,4-dihydroxy-2-naphthoate from chorismate
Step 2 of 7: 2-succinyl-5-enolpyruvyl-6-hydroxy-3-cyclohexene-1-carboxylic-acid synthase (EC 2.2.1.9). Genes: menD (SAMN06893097_102315, A0A285E9A5), menD (GCU56_09990, A0A7K3VZZ3)
  isochorismate + 2-oxoglutarate + H(+) = 5-enolpyruvoyl-6-hydroxy-2-succinyl-cyclohex-3-ene-1-carboxylate + CO2 [RHEA:25593]
Step 4 of 7: o-succinylbenzoate synthase (EC 4.2.1.113). Genes: menC (SAMN06893097_102314, A0A285EBN9), menC (GCU56_09995, A0A7K3W0L3)
  (1R,6R)-6-hydroxy-2-succinyl-cyclohexa-2,4-diene-1-carboxylate = 2-succinylbenzoate + H2O [RHEA:10196]
Step 6 of 7: 1,4-dihydroxy-2-naphthoyl-CoA synthase (EC 4.1.3.36). Genes: menB (SAMN06893097_11261, A0A285EL28), menB (SAMN06893097_1154, A0A285EMB6), menB (GCU56_00325, A0A7K3VVF2), menB (GCU56_14220, A0A7K3W3U4)
  2-succinylbenzoyl-CoA + H(+) = 1,4-dihydroxy-2-naphthoyl-CoA + H2O [RHEA:26562]
